(S)-3-hydroxy-3-methylglutaryl-CoA degradation in Cyanoderma ruficeps

Class: Metabolic intermediate metabolism. Proteins placed by automatic annotation (unreviewed entries).

Sub-pathway: acetoacetate from (S)-3-hydroxy-3-methylglutaryl-CoA
Step 1 of 1: hydroxymethylglutaryl-CoA lyase (EC 4.1.3.4). Genes: ENSCRFG00000000729.1 (A0A8C3NPB5), ENSCRFG00000015704.1 (A0A8C3RID1)
  (3S)-3-hydroxy-3-methylglutaryl-CoA = acetoacetate + acetyl-CoA [RHEA:24404]
